1-deoxy-D-xylulose 5-phosphate biosynthesis in Gryllotalpicola protaetiae

Class: Metabolic intermediate biosynthesis. Proteins placed by automatic annotation (unreviewed entries).

Sub-pathway: 1-deoxy-D-xylulose 5-phosphate from D-glyceraldehyde 3-phosphate and pyruvate
Step 1 of 1: 1-deoxy-D-xylulose-5-phosphate synthase (EC 2.2.1.7). Genes: dxs (D7I44_16740, A0A387BR08)
  D-glyceraldehyde 3-phosphate + pyruvate + H(+) = 1-deoxy-D-xylulose 5-phosphate + CO2 [RHEA:12605]
